Thymidylate biosynthesis in Aquisalimonas 2447

Genome GCF_012044895.1 (Gammaproteobacteria); 4 of 7 orthologous groups present.

- Dcd, dCTP deaminase (COG0717; EC 3.5.4.13): KU884_RS05590 (WP_167781689.1, 188 aa)
  dCTP + H2O + H(+) = dUTP + NH4(+)
- Dut, dUTP pyrophosphatase (dUTPase) (COG0756; EC 3.6.1.23): KU884_RS02070 (WP_217351401.1, 145 aa), KU884_RS17480 (WP_167783814.1, 151 aa)
  dUTP + H2O = dUMP + diphosphate + H(+)
- ThyA, Thymidylate synthase (COG0207; EC 2.1.1.45): KU884_RS15615 (WP_167783488.1, 264 aa)
  dUMP + (6R)-5,10-methylene-5,6,7,8-tetrahydrofolate = 7,8-dihydrofolate + dTMP
- Tmk, Thymidylate kinase (COG0125; EC 2.7.4.9): KU884_RS09955 (WP_167782504.1, 216 aa)
  dTMP + ATP = dTDP + ADP
Not found in this genome: NrdD (COG1328), Dut2 (COG4508), ThyX (COG1351)
